Lanosterol biosynthesis in Debaryomyces fabryi

Class: Terpene metabolism. Proteins placed by automatic annotation (unreviewed entries).

Sub-pathway: lanosterol from farnesyl diphosphate
Step 2 of 3: squalene monooxygenase (EC 1.14.14.17). Genes: AC631_02910 (A0A0V1PYM9)
  squalene + reduced [NADPH--hemoprotein reductase] + O2 = (S)-2,3-epoxysqualene + oxidized [NADPH--hemoprotein reductase] + H2O + H(+) [RHEA:25282]
